L-cysteine biosynthesis in Rhodinocichla rosea

Class: Amino-acid biosynthesis. Proteins placed by automatic annotation (unreviewed entries).

Sub-pathway: L-cysteine from L-homocysteine and L-serine
Step 1 of 2: cystathionine beta-synthase (EC 4.2.1.22). Genes: Cbs_3 (RHOROS_R05212, A0A7K8RN34)
  L-homocysteine + L-serine = L,L-cystathionine + H2O [RHEA:10112]

Not placed at a step:
Other members. Genes: Cth (RHOROS_R13258, A0A7K8S7T1)
